L-tryptophan biosynthesis in Thiobaca trueperi

Class: Amino-acid biosynthesis. Proteins placed by automatic annotation (unreviewed entries).

Sub-pathway: L-tryptophan from chorismate
Step 1 of 5: anthranilate synthase (EC 4.1.3.27). Genes: trpE (EDC35_10814, A0A4R3MSN4)
  chorismate + L-glutamine = anthranilate + pyruvate + L-glutamate + H(+) [RHEA:21732]
Step 2 of 5: anthranilate phosphoribosyltransferase (EC 2.4.2.18). Genes: trpD (EDC35_103230, A0A4R3N1Z5)
  N-(5-phospho-beta-D-ribosyl)anthranilate + diphosphate = 5-phospho-alpha-D-ribose 1-diphosphate + anthranilate [RHEA:11768]
Step 3 of 5: phosphoribosylanthranilate isomerase (EC 5.3.1.24). Genes: trpF (EDC35_101128, A0A4R3N4A8)
  N-(5-phospho-beta-D-ribosyl)anthranilate = 1-(2-carboxyphenylamino)-1-deoxy-D-ribulose 5-phosphate [RHEA:21540]
Step 4 of 5: indole-3-glycerol-phosphate synthase (EC 4.1.1.48). Genes: trpC (EDC35_103229, A0A4R3MZH9)
  1-(2-carboxyphenylamino)-1-deoxy-D-ribulose 5-phosphate + H(+) = (1S,2R)-1-C-(indol-3-yl)glycerol 3-phosphate + CO2 + H2O [RHEA:23476]
Step 5 of 5: tryptophan synthase (EC 4.2.1.20). Genes: trpB (EDC35_104331, A0A4R3N330), trpA (EDC35_101130, A0A4R3N5U0), trpB (EDC35_101129, A0A4R3N6Q9)
  (1S,2R)-1-C-(indol-3-yl)glycerol 3-phosphate + L-serine = D-glyceraldehyde 3-phosphate + L-tryptophan + H2O [RHEA:10532]
